Pyruvate oxidation in Sinomicrobium kalidii HD2P242

Genome GCF_021183825.1 (Bacteroidota); 3 of 10 orthologous groups present.

- AcoB, Pyruvate/2-oxoglutarate/acetoin dehydrogenase complex, dehydrogenase (E1) component, beta subunit (COG0022; EC 1.2.4.1): LS482_RS05040 (WP_233030660.1, 325 aa), LS482_RS18270 (WP_233028953.1, 802 aa), LS482_RS20720 (WP_233029504.1, 668 aa)
  N(6)-[(R)-lipoyl]-L-lysyl-[protein] + pyruvate + H(+) = N(6)-[(R)-S(8)-acetyldihydrolipoyl]-L-lysyl-[protein] + CO2
- AceF, Pyruvate/2-oxoglutarate dehydrogenase complex, dihydrolipoamide acyltransferase (E2) component (COG0508; EC 2.3.1.12): LS482_RS06300 (WP_233030903.1, 547 aa), LS482_RS07810 (WP_233031218.1, 409 aa), LS482_RS15450 (WP_233028410.1, 437 aa)
  N(6)-[(R)-dihydrolipoyl]-L-lysyl-[protein] + acetyl-CoA = N(6)-[(R)-S(8)-acetyldihydrolipoyl]-L-lysyl-[protein] + CoA
- AcoA, TPP-dependent pyruvate or acetoin dehydrogenase subunit alpha (COG1071; EC 1.2.4.1): LS482_RS06305 (WP_233030904.1, 332 aa), LS482_RS18270 (WP_233028953.1, 802 aa), LS482_RS20720 (WP_233029504.1, 668 aa)
  N(6)-[(R)-lipoyl]-L-lysyl-[protein] + pyruvate + H(+) = N(6)-[(R)-S(8)-acetyldihydrolipoyl]-L-lysyl-[protein] + CO2
Not found in this genome: PorA (COG0674), PorB (COG1013), PorG (COG1014), PorD (COG1144), PflD (COG1882), AceE (COG2609), PDC1 (COG3961)
